UDP-4-deoxy-4-formamido-beta-L-arabinose biosynthesis in Pseudomonas deceptionensis

Class: Nucleotide-sugar biosynthesis. Proteins placed by automatic annotation (unreviewed entries).

Sub-pathway: UDP-4-deoxy-4-formamido-beta-L-arabinose from UDP-alpha-D-glucuronate
Step 1 of 3: UDP-4-amino-4-deoxy-L-arabinose formyltransferase (EC 2.1.2.13); UDP-glucuronic acid oxidase (UDP-4-keto-hexauronic acid decarboxylating) (EC 1.1.1.305). Genes: arnA (SAMN04489800_3139, A0A0J6G8V0)
  UDP-4-amino-4-deoxy-beta-L-arabinose + (6R)-10-formyltetrahydrofolate = UDP-4-deoxy-4-formamido-beta-L-arabinose + (6S)-5,6,7,8-tetrahydrofolate + H(+) [RHEA:24706]
  UDP-alpha-D-glucuronate + NAD(+) = UDP-beta-L-threo-pentopyranos-4-ulose + CO2 + NADH [RHEA:24702]
